A KEGG organism pathway
Organism: Moschus berezovskii (Chinese forest musk deer) (Eukaryotes > Animals > Mammals > Artiodactyla)
The steps and any description are KEGG's general ones. This genome's genes are matched to them by orthology.

## Reaction sequence 1 (genes listed for only part of it)
(1) L-Methionine => S-Adenosyl-L-methionine. Orthophosphate + Diphosphate + S-Adenosyl-L-methionine <=> ATP + L-Methionine + H2O (R00177, EC 2.5.1.6). Catalysed by S-adenosylmethionine synthetase: MAT2A (129539213), MAT1A (129556016), MAT2B (129558791).
(2) S-Adenosyl-L-methionine => S-Adenosylmethioninamine. S-Adenosyl-L-methionine + H+ <=> S-Adenosylmethioninamine + CO2 (R00178, EC 4.1.1.50). Catalysed by S-adenosylmethionine decarboxylase: 129542422, 129550216, AMD1 (129560746).
(3) S-Adenosylmethioninamine => 5'-Methylthioadenosine. S-Adenosylmethioninamine + Putrescine <=> 5'-Methylthioadenosine + Spermidine (R01920, EC 2.5.1.16). Catalysed by spermidine synthase: SRM (129551529).
(4) 5'-Methylthioadenosine => 5-Methylthio-D-ribose. Reaction R01401. No gene is listed for this step.
(5) 5-Methylthio-D-ribose => S-Methyl-5-thio-D-ribose 1-phosphate. Reaction R04143. No gene is listed for this step.
- Alternative to steps 4-5: 5'-Methylthioadenosine => S-Methyl-5-thio-D-ribose 1-phosphate. 5'-Methylthioadenosine + Orthophosphate <=> Adenine + S-Methyl-5-thio-D-ribose 1-phosphate (R01402, EC 2.4.2.28). Catalysed by 5'-methylthioadenosine phosphorylase: MTAP (129557538); purine-nucleoside/S-methyl-5'-thioadenosine phosphorylase / adenosine deaminase: LACC1 (129556234).
(6) S-Methyl-5-thio-D-ribose 1-phosphate <=> S-Methyl-5-thio-D-ribulose 1-phosphate (R04420, EC 5.3.1.23). Catalysed by methylthioribose-1-phosphate isomerase: MRI1 (129558709).
(7) S-Methyl-5-thio-D-ribulose 1-phosphate => 2,3-Diketo-5-methylthiopentyl-1-phosphate. S-Methyl-5-thio-D-ribulose 1-phosphate <=> 2,3-Diketo-5-methylthiopentyl-1-phosphate + H2O (R07392, EC 4.2.1.109). Catalysed by methylthioribulose-1-phosphate dehydratase: APIP (129554751).
(8) 2,3-Diketo-5-methylthiopentyl-1-phosphate => 2-Hydroxy-3-keto-5-methylthiopentenyl-1-phosphate. Reaction R07393. No gene is listed for this step.
(9) 2-Hydroxy-3-keto-5-methylthiopentenyl-1-phosphate => 1,2-Dihydroxy-5-(methylthio)pent-1-en-3-one. Reaction R07394. No gene is listed for this step.
- Alternative to steps 8-9: 2,3-Diketo-5-methylthiopentyl-1-phosphate => 1,2-Dihydroxy-5-(methylthio)pent-1-en-3-one. 2,3-Diketo-5-methylthiopentyl-1-phosphate + H2O <=> 1,2-Dihydroxy-5-(methylthio)pent-1-en-3-one + Orthophosphate (R07395, EC 3.1.3.77). Catalysed by enolase-phosphatase E1: 129547630.
(10) 1,2-Dihydroxy-5-(methylthio)pent-1-en-3-one => 4-Methylthio-2-oxobutanoic acid. 1,2-Dihydroxy-5-(methylthio)pent-1-en-3-one + Oxygen <=> 4-Methylthio-2-oxobutanoic acid + Formate (R07364, EC 1.13.11.54). Catalysed by 1,2-dihydroxy-3-keto-5-methylthiopentene dioxygenase: ADI1 (129557224).
(11) 4-Methylthio-2-oxobutanoic acid => L-Methionine. 4-Methylthio-2-oxobutanoic acid + L-Glutamate <=> L-Methionine + 2-Oxoglutarate (R07396, EC 2.6.1.5). Catalysed by tyrosine aminotransferase: TAT (129546933).

## Reaction sequence 2
(1) L-Methionine => S-Adenosyl-L-methionine. Reaction R00177 (MAT2A, MAT1A, MAT2B), as in step 1 of reaction sequence 1.
(2) S-Adenosyl-L-methionine => S-Adenosyl-L-homocysteine. S-Adenosyl-L-methionine + DNA cytosine <=> S-Adenosyl-L-homocysteine + 5-Methylcytosine in DNA (R04858, EC 2.1.1.37). Catalysed by DNA (cytosine-5)-methyltransferase 1: DNMT1 (129558633); DNA (cytosine-5)-methyltransferase 3: DNMT3A (129540103).
(3) S-Adenosyl-L-homocysteine => L-Homocysteine. S-Adenosyl-L-homocysteine + H2O <=> Adenosine + L-Homocysteine (R00192, EC 3.13.2.1). Catalysed by adenosylhomocysteinase: AHCYL1 (129541682), AHCYL2 (129552634), AHCY (129562579).
(4) L-Serine + L-Homocysteine => L-Cystathionine. L-Serine + L-Homocysteine <=> L-Cystathionine + H2O (R01290, EC 4.2.1.22). Catalysed by cystathionine beta-synthase: CBS (129548156).

## Further reactions
- L-Cystathionine => L-Homocysteine. L-Cystathionine + H2O <=> L-Homocysteine + Ammonia + Pyruvate (R01286, EC 4.4.1.13). Catalysed by kynurenine---oxoglutarate transaminase / cysteine-S-conjugate beta-lyase / glutamine---phenylpyruvate transaminase: KYAT3 (129541838).
- L-Homocysteine => L-Methionine. 5-Methyltetrahydrofolate + L-Homocysteine <=> Tetrahydrofolate + L-Methionine (R00946, EC 2.1.1.13). Catalysed by 5-methyltetrahydrofolate--homocysteine methyltransferase: MTR (129555844).
- L-Cystathionine <=> L-Cysteine. L-Cystathionine + H2O <=> L-Cysteine + Ammonia + 2-Oxobutanoate (R01001, EC 4.4.1.1). Catalysed by cystathionine gamma-lyase: CTH (129541597).
- 4-Methylthio-2-oxobutanoic acid => L-Methionine. L-Methionine + H2O + Oxygen <=> 4-Methylthio-2-oxobutanoic acid + Ammonia + Hydrogen peroxide (R00648, EC 1.4.3.2). Catalysed by L-amino-acid oxidase: 129540891, IL4I1 (129546518).
- S-Adenosyl-L-methionine => S-Adenosyl-L-homocysteine. S-Adenosyl-L-methionine + Glycine <=> S-Adenosyl-L-homocysteine + Sarcosine (R00367, EC 2.1.1.20). Catalysed by glycine N-methyltransferase: GNMT (129543209).
- S-Adenosylmethioninamine => 5'-Methylthioadenosine. S-Adenosylmethioninamine + Spermidine <=> 5'-Methylthioadenosine + Spermine (R02869, EC 2.5.1.22). Catalysed by spermine synthase: SMS (129564441).
- 1,2-Dihydroxy-5-(methylthio)pent-1-en-3-one => 3-(Methylthio)propanoate. 1,2-Dihydroxy-5-(methylthio)pent-1-en-3-one + Oxygen <=> 3-(Methylthio)propanoate + Formate + CO (R07363, EC 1.13.11.53). Catalysed by 1,2-dihydroxy-3-keto-5-methylthiopentene dioxygenase: ADI1.
- L-Homocysteine => L-Methionine. Betaine + L-Homocysteine <=> N,N-Dimethylglycine + L-Methionine (R02821, EC 2.1.1.5). Catalysed by betaine-homocysteine S-methyltransferase: 129563603.
- L-Homocysteine => L-Methionine. S-Methyl-L-methionine + L-Homocysteine <=> 2 L-Methionine (R11063, EC 2.1.1.10). Catalysed by homocysteine S-methyltransferase: BHMT2 (129563436).
- 2-Oxobutanoate <=> (S)-2-Aminobutanoate. (S)-2-Aminobutanoate + 2-Oxoglutarate <=> 2-Oxobutanoate + L-Glutamate (R10991, EC 2.6.1.42). Catalysed by branched-chain amino acid aminotransferase: BCAT1 (129536914), BCAT2 (129546576).
- (S)-2-Aminobutanoate => gamma-L-Glutamyl-L-2-aminobutyrate. ATP + L-Glutamate + (S)-2-Aminobutanoate <=> ADP + Orthophosphate + gamma-L-Glutamyl-L-2-aminobutyrate (R10993, EC 6.3.2.2). Catalysed by glutamate---cysteine ligase catalytic subunit: GCLC (129543180); glutamate---cysteine ligase regulatory subunit: GCLM (129540295).
- gamma-L-Glutamyl-L-2-aminobutyrate => Ophthalmate. ATP + gamma-L-Glutamyl-L-2-aminobutyrate + Glycine <=> ADP + Orthophosphate + Ophthalmate (R10994, EC 6.3.2.3). Catalysed by glutathione synthase: GSS (129562757).
- 2-Oxobutanoate <=> (S)-2-Aminobutanoate. L-Alanine + 2-Oxobutanoate <=> Pyruvate + (S)-2-Aminobutanoate (R10992, EC 2.6.1.44). Catalysed by alanine-glyoxylate transaminase / (R)-3-amino-2-methylpropionate-pyruvate transaminase: AGXT2 (129553099).
- L-Cysteine <=> Pyruvate. L-Cysteine + H2O <=> Hydrogen sulfide + Pyruvate + Ammonia (R00782, EC 4.4.1.1, 4.4.1.13). Catalysed by kynurenine---oxoglutarate transaminase / cysteine-S-conjugate beta-lyase / glutamine---phenylpyruvate transaminase: KYAT3; cystathionine gamma-lyase: CTH.
- L-Cysteine => 3-Sulfino-L-alanine. L-Cysteine + Oxygen <=> 3-Sulfino-L-alanine (R00893, EC 1.13.11.20). Catalysed by cysteine dioxygenase: CDO1 (129563044).
- 3-Sulfino-L-alanine => 3-Sulfinylpyruvate. 3-Sulfino-L-alanine + 2-Oxoglutarate <=> 3-Sulfinylpyruvate + L-Glutamate (R02619, EC 2.6.1.1). Catalysed by aspartate aminotransferase, cytoplasmic: GOT1L1 (129549232), GOT1 (129555462); aspartate aminotransferase, mitochondrial: GOT2 (129547051).
- L-Cysteine <=> Mercaptopyruvate. L-Cysteine + 2-Oxoglutarate <=> Mercaptopyruvate + L-Glutamate (R00895, EC 2.6.1.3). Catalysed by cysteine transaminase: CISD1 (129555600).
- Mercaptopyruvate => 3-Mercaptolactate. 3-Mercaptolactate + NAD+ <=> Mercaptopyruvate + NADH + H+ (R03104, EC 1.1.1.27). Catalysed by L-lactate dehydrogenase: LDHB (129536636), LDHA (129549003), 129549005, LDHAL6B (129561000).
- Mercaptopyruvate => Pyruvate. Mercaptopyruvate + Thioredoxin <=> Hydrogen sulfide + Pyruvate + Thioredoxin disulfide (R03105, EC 2.8.1.2). Catalysed by thiosulfate/3-mercaptopyruvate sulfurtransferase: MPST (129536308), TST (129536309).
- L-Cysteine <=> Mercaptopyruvate. L-Cysteine + 2-Oxoglutarate <=> Mercaptopyruvate + Glutamate (R00896, EC 2.6.1.1). Catalysed by aspartate aminotransferase, cytoplasmic: GOT1L1, GOT1; aspartate aminotransferase, mitochondrial: GOT2.
- L-Cysteate <=> 3-Sulfopyruvate. L-Cysteate + 2-Oxoglutarate <=> 3-Sulfopyruvate + L-Glutamate (R02433, EC 2.6.1.1). Catalysed by aspartate aminotransferase, cytoplasmic: GOT1L1, GOT1; aspartate aminotransferase, mitochondrial: GOT2.
- L-Cystine => Thiocysteine. L-Cystine + H2O <=> Pyruvate + Ammonia + Thiocysteine (R02408, EC 4.4.1.1, 4.4.1.13). Catalysed by kynurenine---oxoglutarate transaminase / cysteine-S-conjugate beta-lyase / glutamine---phenylpyruvate transaminase: KYAT3; cystathionine gamma-lyase: CTH.
- L-Serine => Dehydroalanine. L-Serine <=> Dehydroalanine + H2O (R00590, EC 4.3.1.17). Catalysed by L-serine/L-threonine ammonia-lyase: SDS (129542441), SDSL (129542561).
- O-Phospho-L-serine <=> 3-Phosphonooxypyruvate. O-Phospho-L-serine + 2-Oxoglutarate <=> 3-Phosphonooxypyruvate + L-Glutamate (R04173, EC 2.6.1.52). Catalysed by phosphoserine aminotransferase: PSAT1 (129556769).
- 3-Phosphonooxypyruvate <=> 3-Phospho-D-glycerate. 3-Phospho-D-glycerate + NAD+ <=> 3-Phosphonooxypyruvate + NADH + H+ (R01513, EC 1.1.1.95). Catalysed by D-3-phosphoglycerate dehydrogenase / 2-oxoglutarate reductase: PHGDH (129541130).
- (2R)-3-Sulfolactate <=> 3-Sulfopyruvate. (2R)-3-Sulfolactate + NAD+ <=> 3-Sulfopyruvate + NADH + H+ (R07136, EC 1.1.1.37). Catalysed by malate dehydrogenase: MDH1 (129539873); malate dehydrogenase: MDH2 (129545639).

The pathway described above: Cysteine and methionine metabolism - Moschus berezovskii (Chinese forest musk deer)
KEGG pathway mbez00270
Class: Metabolism > Amino acid metabolism

Cysteine and methionine are sulfur-containing amino acids. Cysteine is synthesized from serine through different pathways in different organism groups. In bacteria and plants, cysteine is converted from serine (via acetylserine) by transfer of hydrogen sulfide. In animals, methionine-derived homocysteine is used as sulfur source and its condensation product with serine (cystathionine) is converted to cysteine. Cysteine is metabolized to pyruvate in multiple routes. Methionine is an essential amino acid, which animals cannot synthesize. In bacteria and plants, methionine is synthesized from aspartate. S-Adenosylmethionine (SAM), synthesized from methionine and ATP, is a methyl group donor in many important transfer reactions including DNA methylation for regulation of gene expression. SAM may also be used to regenerate methionine in the methionine salvage pathway.

## Modules complete in this genome
- Methionine degradation (M00035)
- Methionine salvage pathway (M00034)
- Cysteine biosynthesis, homocysteine + serine => cysteine (M00338)
